L-lysine biosynthesis via DAP pathway in Corynebacterium lizhenjunii

Class: Amino-acid biosynthesis. Proteins placed by automatic annotation (unreviewed entries).

Sub-pathway: (S)-tetrahydrodipicolinate from L-aspartate
Step 1 of 4: aspartate kinase (EC 2.7.2.4). Genes: G7Y31_00875 (A0A7T0KFU1)
  L-aspartate + ATP = 4-phospho-L-aspartate + ADP [RHEA:23776]
Step 2 of 4: aspartate-semialdehyde dehydrogenase (EC 1.2.1.11). Genes: asd (G7Y31_00880, A0A7T0KFF2)
  L-aspartate 4-semialdehyde + phosphate + NADP(+) = 4-phospho-L-aspartate + NADPH + H(+) [RHEA:24284]
Step 3 of 4: 4-hydroxy-tetrahydrodipicolinate synthase (EC 4.3.3.7). Genes: dapA (G7Y31_07300, A0A7T0KEC3)
  L-aspartate 4-semialdehyde + pyruvate = (2S,4S)-4-hydroxy-2,3,4,5-tetrahydrodipicolinate + H2O + H(+) [RHEA:34171]
Step 4 of 4: 4-hydroxy-tetrahydrodipicolinate reductase (EC 1.17.1.8). Genes: dapB (G7Y31_07310, A0A7T0KCR4)
  (S)-2,3,4,5-tetrahydrodipicolinate + NAD(+) + H2O = (2S,4S)-4-hydroxy-2,3,4,5-tetrahydrodipicolinate + NADH + H(+) [RHEA:35323]
  (S)-2,3,4,5-tetrahydrodipicolinate + NADP(+) + H2O = (2S,4S)-4-hydroxy-2,3,4,5-tetrahydrodipicolinate + NADPH + H(+) [RHEA:35331]

Sub-pathway: LL-2,6-diaminopimelate from (S)-tetrahydrodipicolinate (succinylase route)
Step 1 of 3: 2,3,4,5-tetrahydropyridine-2,6-dicarboxylate N-succinyltransferase (EC 2.3.1.117). Genes: dapD (G7Y31_04305, A0A7T0PBW7)
  (S)-2,3,4,5-tetrahydrodipicolinate + succinyl-CoA + H2O = (S)-2-succinylamino-6-oxoheptanedioate + CoA [RHEA:17325]

Sub-pathway: DL-2,6-diaminopimelate from LL-2,6-diaminopimelate
Step 1 of 1: diaminopimelate epimerase (EC 5.1.1.7). Genes: dapF (G7Y31_07150, A0A7T0KDP1)
  (2S,6S)-2,6-diaminopimelate = meso-2,6-diaminopimelate [RHEA:15393]

Sub-pathway: L-lysine from DL-2,6-diaminopimelate
Step 1 of 1: diaminopimelate decarboxylase (EC 4.1.1.20). Genes: lysA (G7Y31_04580, A0A7T0KG42)
  meso-2,6-diaminopimelate + H(+) = L-lysine + CO2 [RHEA:15101]
